A KEGG organism pathway
Organism: Litorivicinus lipolyticus (Prokaryotes > Bacteria > other Gammaproteobacteria > Litorivicinus)
The steps and any description are KEGG's general ones. This genome's genes are matched to them by orthology.

Reactions:
- L-Selenocysteine => L-Alanine + Hydrogen selenide. L-Selenocysteine + Reduced acceptor <=> Hydrogen selenide + L-Alanine + Acceptor (R03599, EC 4.4.1.16). Catalysed by cysteine desulfurase / selenocysteine lyase: sufS (GH975_11695).
- Hydrogen selenide => Selenophosphoric acid. ATP + Hydrogen selenide + H2O <=> AMP + Selenophosphoric acid + Orthophosphate (R03595, EC 2.7.9.3). Catalysed by selenide, water dikinase: GH975_05310.
- L-Selenocystathionine => Selenohomocysteine. L-Selenocystathionine + H2O <=> Selenohomocysteine + Ammonia + Pyruvate (R04941, EC 4.4.1.13). Catalysed by cysteine-S-conjugate beta-lyase: GH975_03385.
- Selenohomocysteine => L-Selenomethionine. Selenohomocysteine + 5-Methyltetrahydropteroyltri-L-glutamate <=> L-Selenomethionine + Tetrahydropteroyltri-L-glutamate (R09365, EC 2.1.1.13, 2.1.1.14). Catalysed by 5-methyltetrahydrofolate--homocysteine methyltransferase: metH (GH975_08895); 5-methyltetrahydropteroyltriglutamate--homocysteine methyltransferase: GH975_08265.
- L-Selenomethionine => Selenomethionyl-tRNA(Met). ATP + L-Selenomethionine + tRNA(Met) <=> AMP + Diphosphate + Selenomethionyl-tRNA(Met) (R04773, EC 6.1.1.10). Catalysed by methionyl-tRNA synthetase: metG (GH975_04175).
- Selenite => Hydrogen selenide. Hydrogen selenide + 3 NADP+ + 3 H2O <=> Selenite + 3 NADPH + 5 H+ (R03596, EC 1.8.1.9). Catalysed by thioredoxin reductase (NADPH): trxB (GH975_04570).
- Methylselenic acid => Methaneselenol. 2 NADPH + 2 H+ + Methylselenic acid <=> 2 NADP+ + 2 H2O + Methaneselenol (R09372, EC 1.8.1.9). Catalysed by thioredoxin reductase (NADPH): trxB.

This pathway is Selenocompound metabolism - Litorivicinus lipolyticus.
KEGG pathway llp00450
Class: Metabolism > Metabolism of other amino acids
